Organism: Azospirillum brasilense Sp 7, genome GCF_001315015.1 (Alphaproteobacteria); 17 of 23 orthologous groups of one pathway present.

- AroG2, 3-deoxy-D-arabino-heptulosonate 7-phosphate (DAHP) synthase (COG3200; EC 2.5.1.54): AMK58_RS08620 (WP_035674406.1, 461 aa)
  D-erythrose 4-phosphate + phosphoenolpyruvate + H2O = 7-phospho-2-dehydro-3-deoxy-D-arabino-heptonate + phosphate
- AroB, 3-dehydroquinate synthetase (COG0337; EC 4.2.3.4): AMK58_RS12530 (WP_035671130.1, 382 aa)
  7-phospho-2-dehydro-3-deoxy-D-arabino-heptonate = 3-dehydroquinate + phosphate
- AroQ, 3-dehydroquinate dehydratase (COG0757; EC 4.2.1.10): AMK58_RS04220 (WP_014241158.1, 149 aa)
  3-dehydroquinate = 3-dehydroshikimate + H2O
- AroE, Shikimate 5-dehydrogenase (COG0169; EC 1.1.1.25): AMK58_RS00410 (WP_035670320.1, 284 aa)
  shikimate + NADP(+) = 3-dehydroshikimate + NADPH + H(+)
- AroK, Shikimate kinase (COG0703; EC 2.7.1.71): AMK58_RS12525 (WP_051140076.1, 211 aa)
  shikimate + ATP = 3-phosphoshikimate + ADP + H(+)
- AroA, 5-enolpyruvylshikimate-3-phosphate synthase (COG0128; EC 2.5.1.19): AMK58_RS12655 (WP_059398951.1, 445 aa)
  3-phosphoshikimate + phosphoenolpyruvate = 5-O-(1-carboxyvinyl)-3-phosphoshikimate + phosphate
- AroC, Chorismate synthase (COG0082; EC 4.2.3.5): AMK58_RS09680 (WP_035674834.1, 358 aa)
  5-O-(1-carboxyvinyl)-3-phosphoshikimate = chorismate + phosphate
- PheA, Chorismate mutase (COG1605; EC 5.4.99.5): AMK58_RS19180 (WP_059399300.1, 304 aa)
  chorismate = prephenate
- PheA2, Prephenate dehydratase (COG0077; EC 4.2.1.51): AMK58_RS11915 (WP_035671375.1, 294 aa)
  prephenate + H(+) = 3-phenylpyruvate + CO2 + H2O
- TyrA, Prephenate dehydrogenase (COG0287; EC 1.3.1.12): AMK58_RS19170 (WP_104675395.1, 297 aa)
  prephenate + NAD(+) = 3-(4-hydroxyphenyl)pyruvate + CO2 + NADH
- TrpE, Anthranilate/para-aminobenzoate synthases component I (COG0147): AMK58_RS05370 (WP_059398696.1, 733 aa), AMK58_RS06430 (WP_035673159.1, 503 aa), AMK58_RS24450 (WP_059399554.1, 453 aa)
- PabA, Anthranilate/para-aminobenzoate synthase component II (glutamine amidotransferase) (COG0512): AMK58_RS05370 (WP_059398696.1, 733 aa), AMK58_RS06405 (WP_035673146.1, 196 aa)
- TrpD, Anthranilate phosphoribosyltransferase glycosyltransferase domain (COG0547; EC 2.4.2.18): AMK58_RS06400 (WP_035673144.1, 357 aa), AMK58_RS20890 (WP_035678082.1, 514 aa)
  N-(5-phospho-beta-D-ribosyl)anthranilate + diphosphate = 5-phospho-alpha-D-ribose 1-diphosphate + anthranilate
- TrpF, Phosphoribosylanthranilate isomerase (COG0135; EC 5.3.1.24): AMK58_RS12605 (WP_059398948.1, 218 aa)
  N-(5-phospho-beta-D-ribosyl)anthranilate = 1-(2-carboxyphenylamino)-1-deoxy-D-ribulose 5-phosphate
- TrpC, Indole-3-glycerol phosphate synthase (COG0134; EC 4.1.1.48): AMK58_RS06395 (WP_035673142.1, 262 aa)
  1-(2-carboxyphenylamino)-1-deoxy-D-ribulose 5-phosphate + H(+) = (1S,2R)-1-C-(indol-3-yl)glycerol 3-phosphate + CO2 + H2O
- TrpA, Tryptophan synthase alpha chain (COG0159; EC 4.2.1.20): AMK58_RS01635 (WP_051139993.1, 284 aa)
  (1S,2R)-1-C-(indol-3-yl)glycerol 3-phosphate + L-serine = D-glyceraldehyde 3-phosphate + L-tryptophan + H2O
- TrpB, Tryptophan synthase beta chain (COG0133; EC 4.2.1.20): AMK58_RS01630 (WP_014238652.1, 405 aa)
  (1S,2R)-1-C-(indol-3-yl)glycerol 3-phosphate + L-serine = D-glyceraldehyde 3-phosphate + L-tryptophan + H2O
Not found in this genome: AroGA (COG2876), AroG1 (COG0722), AroD (COG0710), AroK2 (COG1685), AroH (COG4401), TrpB2 (COG1350)

Pathway or system: Aromatic amino acid biosynthesis.
